DNA replication - Lactiplantibacillus plantarum JDM1
KEGG pathway lpj03030
Organism: Lactiplantibacillus plantarum JDM1 (Prokaryotes > Bacteria > Bacilli > Lactiplantibacillus)
Projected from a reference pathway through KEGG orthologs, so not all of it need apply to this organism.
Class: Genetic Information Processing > Replication and repair

Genes:
JDM1_0674: DNA-directed DNA polymerase III, epsilon chain (putative) [K02342; EC 2.7.7.7]
dnaE (JDM1_1597): DNA-directed DNA polymerase III, alpha chain [K02337; EC 2.7.7.7]
polC (JDM1_1709): DNA polymerase III PolC [K03763; EC 2.7.7.7]
dnaX (JDM1_0570): DNA-directed DNA polymerase III, gamma/tau subunit [K02343; EC 2.7.7.7]
holB (JDM1_0581): DNA polymerase III subunit delta' [K02341; EC 2.7.7.7]
holA (JDM1_1783): DNA polymerase III subunit delta [K02340; EC 2.7.7.7]
dnaN (JDM1_0002): DNA-directed DNA polymerase III, beta chain [K02338; EC 2.7.7.7]
dnaC (JDM1_0013): replicative DNA helicase DnaC [K02314; EC 5.6.2.3]
dnaG (JDM1_1654): DNA primase DnaG [K02316; EC 2.7.7.101]
ssb (JDM1_0008): single-strand binding protein [K03111]
JDM1_0975: single-strand binding protein [K03111]
JDM1_0328: conserved hypothetical protein [K03469; EC 3.1.26.4]
esbB (JDM1_1492): cell wall enzyme [K03469; EC 3.1.26.4]
rnh (JDM1_2082): ribonuclease H (putative) [K03469; EC 3.1.26.4]
rnhB (JDM1_1557): ribonuclease HII [K03470; EC 3.1.26.4]
polA (JDM1_1262): DNA-directed DNA polymerase I [K02335; EC 2.7.7.7]
ligA (JDM1_0940): DNA ligase (NAD+) [K01972; EC 6.5.1.2]
